Organism: Homo sapiens
Evidence: text mining, prediction, high-throughput screens or automatic expansion of pathway diagrams; not curated as such by hand

Text-mined or predicted regulation:
Transcription factors without a cited paper, each regulates transcription of [this gene product]: SNAPC4 [ReMap, DoRothEA confidence D]; SOX2 [PAZAR, DoRothEA confidence D]

Target: OR1C1
Identifier: Q15619
Protein name: Olfactory receptor 1C1